MapMan bin: Lipid metabolism > fatty acid metabolism > fatty acid transport > peroxisomal fatty acid transporter (PXA1)
Species: Physcomitrium patens
Database: MapMan bin assignment (MapMan store resource 542)
Identifier: 5.1.8.2
Parent bin: Lipid metabolism > fatty acid metabolism > fatty acid transport

Genes assigned to this bin (2):
- pp3c14_6330v3.1
- pp3c17_11810v3.1
